PWY-8328 in Corynebacterium pseudopelargi
Subsystem of Corynebacterium-Pseudopelargi (paromita98/RECONSTRUCTION-OF-GENOME-SCALE-METABOLIC-MODEL), a genome-scale metabolic model of Corynebacterium pseudopelargi. It holds 3 reactions.

1. Acetate:CoA ligase (AMP-forming), EC 6.2.1.1
   ATP + CoA + Acetate → PPi + H+ + AMP + Acetyl-CoA  (cytosol)
   KEGG R00235; MetaNetX MNXR95413

2. ATP:acetate adenylyltransferase, EC 6.2.1.1
   ATP + Acetate → PPi + Acetyl adenylate  (cytosol)
   KEGG R00316; MetaNetX MNXR105307

3. acetyl adenylate:CoA acetyltransferase, EC 6.2.1.1
   CoA + Acetyl adenylate → H+ + AMP + Acetyl-CoA  (cytosol)
   KEGG R00236; MetaNetX MNXR105304